Organism: Ceratophyllum demersum
Source: MapMan bin assignment (PLAZA 5.0)

Genes assigned to this bin (2):
- CDE02G2097
- CDE08G0623

MapMan bin: Vesicle trafficking > endocytic trafficking > ESCRT-mediated sorting > ESCRT-I complex > component VPS23
Identifier: 22.4.1.1.1
Parent bin: Vesicle trafficking > endocytic trafficking > ESCRT-mediated sorting > ESCRT-I complex
